A KEGG organism pathway
Organism: Cuniculiplasma divulgatum (Prokaryotes > Archaea > Thermoplasmatota > Cuniculiplasma)
Derived from the reference map by orthology, which does not show that the pathway is active here.

Reactions
* 3-[(3aS,4S,5R,7aS)-5-Hydroxy-7a-methyl-1-oxooctahydro-1H-inden-4-yl]-3-oxopropanoyl-CoA => Acetyl-CoA + (3aS,4S,5R,7aS)-5-Hydroxy-7a-methyl-1-oxooctahydro-1H-indene-4-carboxyl-CoA. 3-[(3aS,4S,5R,7aS)-5-Hydroxy-7a-methyl-1-oxooctahydro-1H-inden-4-yl]-3-oxopropanoyl-CoA + CoA <=> (3aS,4S,5R,7aS)-5-Hydroxy-7a-methyl-1-oxooctahydro-1H-indene-4-carboxyl-CoA + Acetyl-CoA (R13479, EC 2.3.1.16). Catalysed by acetyl-CoA acyltransferase: CPM_1816, CPM_1874.
* 9-Carboxy-6-methyl-3,7-dioxononanoyl-CoA => Acetyl-CoA + 7-Carboxy-4-methyl-5-oxoheptanoyl-CoA. 9-Carboxy-6-methyl-3,7-dioxononanoyl-CoA + CoA <=> 7-Carboxy-4-methyl-5-oxoheptanoyl-CoA + Acetyl-CoA (R13483, EC 2.3.1.16). Catalysed by acetyl-CoA acyltransferase: CPM_1816, CPM_1874.
* 3,24-Dioxocholest-4-en-26-oyl-CoA => Propanoyl-CoA + 3-Oxochol-4-en-24-oyl-CoA. 3,24-Dioxocholest-4-en-26-oyl-CoA + CoA <=> 3-Oxochol-4-en-24-oyl-CoA + Propanoyl-CoA (R13467, EC 2.3.1.16). Catalysed by acetyl-CoA acyltransferase: CPM_1816, CPM_1874.
* 3,22-Dioxochol-4-en-24-oyl-CoA => Acetyl-CoA + 3-Oxopregnene-20-carboxyl-CoA. 3,22-Dioxochol-4-en-24-oyl-CoA + CoA <=> 3-Oxopregnene-20-carboxyl-CoA + Acetyl-CoA (R13471, EC 2.3.1.16). Catalysed by acetyl-CoA acyltransferase: CPM_1816, CPM_1874.

This pathway is Steroid degradation - Cuniculiplasma divulgatum.
KEGG pathway cdiv00984
Class: Metabolism > Xenobiotics biodegradation and metabolism
